Organism: Punica granatum
Source: MapMan bin assignment (PLAZA 5.0)

Hibernation-promoting factor (1):
PGR042G0341

Biogenesis factor (1):
PGR044G1280

Biogenesis factor (1):
PGR083G2278

Biogenesis factor (1):
PGR119G1218

Biogenesis factor (2):
PGR102G0312, PGR102G2925

Biogenesis factor (1):
PGR042G2570

Biogenesis GTPase (1):
PGR044G0737

MapMan bin: Protein biosynthesis > organelle machinery > plastidial ribosome > plastidial ribosome-associated proteins
Identifier: 17.7.2.3
Parent bin: Protein biosynthesis > organelle machinery > plastidial ribosome
Child terms with annotated genes: Protein biosynthesis > organelle machinery > plastidial ribosome > plastidial ribosome-associated proteins > hibernation-promoting factor (PSRP1) (1); Protein biosynthesis > organelle machinery > plastidial ribosome > plastidial ribosome-associated proteins > ribosome biogenesis factor (PAC) (1); Protein biosynthesis > organelle machinery > plastidial ribosome > plastidial ribosome-associated proteins > ribosome biogenesis factor (CRASS) (1); Protein biosynthesis > organelle machinery > plastidial ribosome > plastidial ribosome-associated proteins > ribosome biogenesis factor (RsgA) (1); Protein biosynthesis > organelle machinery > plastidial ribosome > plastidial ribosome-associated proteins > ribosome biogenesis factor (CGL20) (2); Protein biosynthesis > organelle machinery > plastidial ribosome > plastidial ribosome-associated proteins > ribosome biogenesis factor (RBF1) (1); Protein biosynthesis > organelle machinery > plastidial ribosome > plastidial ribosome-associated proteins > ribosome biogenesis GTPase (RgbA) (1)
